Maackiain biosynthesis

Organism: Triticum urartu
Source: Plant Reactome R-TUR-1119395

Inferred computationally, by protein orthology, from the curated rice pathway; names of forms and residue numbers follow that pathway's proteins.

Parent pathway: Secondary metabolism

Steps:

Step 1. 2'-hydroxypseudobaptigenin+NADPH->(-)-sophorol+NADP+
Inputs: 2'-hydroxypseudobaptigenin + NADPH
Outputs: (-)-sophorol + NADP+
Compartment: cytosol
Catalysed by: LOC125519602, 2'-hydroxyisoflavone reductase activity (EC 1.3.1.45)

Genes (1): LOC125519602